Pathway: beta-Alanine metabolism - Corynebacterium pelargi
KEGG pathway cpeg00410
Organism: Corynebacterium pelargi (Prokaryotes > Bacteria > Actinomycetota > Corynebacterium)
Derived from the reference map by orthology, which does not show that the pathway is active here.
Class: Metabolism > Metabolism of other amino acids

Reactions:
* beta-Alanine <=> 3-Oxopropanoate. beta-Alanine + 2-Oxoglutarate <=> 3-Oxopropanoate + L-Glutamate (R00908, EC 2.6.1.19). Catalysed by 4-aminobutyrate aminotransferase / (S)-3-amino-2-methylpropionate transaminase / 5-aminovalerate transaminase: puuE (CPELA_02985).
* beta-Alanine => Pantothenate. ATP + (R)-Pantoate + beta-Alanine <=> AMP + Diphosphate + Pantothenate (R02473, EC 6.3.2.1). Catalysed by pantoate--beta-alanine ligase: panC1 (CPELA_01640), panC2 (CPELA_10965).
* L-Aspartate => beta-Alanine. L-Aspartate <=> beta-Alanine + CO2 (R00489, EC 4.1.1.11). Catalysed by aspartate 1-decarboxylase: panD (CPELA_09355).
